5-phospho-alpha-D-ribose 1-diphosphate biosynthesis in Parapontixanthobacter aurantiacus

Class: Metabolic intermediate biosynthesis. Proteins placed by automatic annotation (unreviewed entries).

Sub-pathway: 5-phospho-alpha-D-ribose 1-diphosphate from D-ribose 5-phosphate (route I)
Step 1 of 1: ribose-phosphate diphosphokinase (EC 2.7.6.1). Genes: prs (GRI38_08865, A0A844ZEC8)
  D-ribose 5-phosphate + ATP = 5-phospho-alpha-D-ribose 1-diphosphate + AMP + H(+) [RHEA:15609]
